sucrose biosynthesis II in Ectocarpus subulatus
Subsystem of phaeogem Ectocarpus subulatus, a genome-scale metabolic model of Ectocarpus subulatus. It holds 5 reactions and 44 genes.

1. UTP:alpha-D-glucose-1-phosphate uridylyltransferase (GLUC1PURIDYLTRANS-RXN)
   UTP + α-D-glucopyranose 1-phosphate + H+ <-> UDP-α-D-glucose + diphosphate  (cytosol)
   Genes: (EsuBft270_10) or (EsuBft617_8) or (EsuBft59_15) or (EsuBft1578_6) or (EsuBft92_32) or (EsuBft866_6) or (EsuBft270_11)

2. glucokinase (GLUCOKIN-RXN)
   D-glucopyranose + ATP -> D-glucopyranose 6-phosphate + ADP + H+  (cytosol)
   Genes: (EsuBft32_52) or (EsuBft1656_9) or (EsuBft437_17) or (EsuBft32_53) or (EsuBft32_54)

3. alpha-D-Glucose 1-phosphate 1,6-phosphomutase (PHOSPHOGLUCMUT-RXN)
   α-D-glucopyranose 1-phosphate <-> D-glucopyranose 6-phosphate  (cytosol)
   Genes: (EsuBft617_8) or (EsuBft1906_4) or (EsuBft2329_4) or (EsuBft1918_2) or (EsuBft1388_2) or (EsuBft589_3) or (EsuBft1918_3) or (EsuBft617_9) or (EsuBft5218_2) or (EsuBft1918_4) or (EsuBft1918_5) or (EsuBft3354_3) or (EsuBft4898_2) or (EsuBft617_13) or (EsuBft617_12) or (EsuBft3354_2) or (EsuBft589_2) or (EsuBft442_2) or (EsuBft1918_6) or (EsuBft617_10) or (EsuBft617_11)

4. beta-D-Glucose 6-phosphate ketol-isomerase (PGLUCISOM-RXN)
   α-D-glucose 6-phosphate <-> β-D-fructofuranose 6-phosphate  (cytosol)
   Genes: (EsuBft967_7) or (EsuBft63_27) or (EsuBft2514_2) or (EsuBft1651_2) or (EsuBft2331_2) or (EsuBft967_8) or (EsuBft967_9) or (EsuBft967_11) or (EsuBft967_10) or (EsuBft691_7)

5. RXN-14354
   a plant soluble heteroglycan + D-glucopyranose <-> a plant soluble heteroglycan + maltose  (cytosol)
   Genes: (EsuBft839_5 and EsuBft839_7) or (EsuBft839_7) or (EsuBft839_5)